L-arginine biosynthesis in Methylobacterium radiotolerans JCM 2831

Class: Amino-acid biosynthesis. Proteins placed by automatic annotation (unreviewed entries).

Sub-pathway: N(2)-acetyl-L-ornithine from L-glutamate
Step 1 of 4: amino-acid N-acetyltransferase (EC 2.3.1.1); glutamate N-acetyltransferase (EC 2.3.1.35). Genes: argJ (Mrad2831_4942, B1LT30)
  L-glutamate + acetyl-CoA = N-acetyl-L-glutamate + CoA + H(+) [RHEA:24292]
  N(2)-acetyl-L-ornithine + L-glutamate = N-acetyl-L-glutamate + L-ornithine [RHEA:15349]
Step 2 of 4: acetylglutamate kinase (EC 2.7.2.8). Genes: argB (Mrad2831_0954, B1LZR6)
  N-acetyl-L-glutamate + ATP = N-acetyl-L-glutamyl 5-phosphate + ADP [RHEA:14629]
Step 3 of 4: N-acetyl-gamma-glutamyl-phosphate reductase (EC 1.2.1.38). Genes: argC (Mrad2831_1180, B1M202)
  N-acetyl-L-glutamate 5-semialdehyde + phosphate + NADP(+) = N-acetyl-L-glutamyl 5-phosphate + NADPH + H(+) [RHEA:21588]
Step 4 of 4: acetylornithine transaminase (EC 2.6.1.11). Genes: argD (Mrad2831_2318, B1LXV6)
  N(2)-acetyl-L-ornithine + 2-oxoglutarate = N-acetyl-L-glutamate 5-semialdehyde + L-glutamate [RHEA:18049]

Sub-pathway: carbamoyl phosphate from bicarbonate
Step 1 of 1: carbamoyl-phosphate synthase (glutamine-hydrolyzing) (EC 6.3.5.5). Genes: carA (Mrad2831_0570, B1LVD6)
  hydrogencarbonate + L-glutamine + 2 ATP + H2O = carbamoyl phosphate + L-glutamate + 2 ADP + phosphate + 2 H(+) [RHEA:18633]
  L-glutamine + H2O = L-glutamate + NH4(+) [RHEA:15889]
Step 1 of 1: carbamoyl-phosphate synthase (glutamine-hydrolyzing) (EC 6.3.5.5); carbamoyl-phosphate synthase (ammonia) (EC 6.3.4.16). Genes: carB (Mrad2831_0567, B1LVD3)
  hydrogencarbonate + L-glutamine + 2 ATP + H2O = carbamoyl phosphate + L-glutamate + 2 ADP + phosphate + 2 H(+) [RHEA:18633]
  hydrogencarbonate + NH4(+) + 2 ATP = carbamoyl phosphate + 2 ADP + phosphate + 2 H(+) [RHEA:18029]

Sub-pathway: L-arginine from L-ornithine and carbamoyl phosphate
Step 2 of 3: argininosuccinate synthase (EC 6.3.4.5). Genes: argG (Mrad2831_0609, B1LVH5)
  L-citrulline + L-aspartate + ATP = 2-(N(omega)-L-arginino)succinate + AMP + diphosphate + H(+) [RHEA:10932]
Step 3 of 3: argininosuccinate lyase (EC 4.3.2.1). Genes: Mrad2831_0630 (B1LWD9)
  2-(N(omega)-L-arginino)succinate = fumarate + L-arginine [RHEA:24020]
